# Chromatin organisation > post-translational histone modification > histone acetylation > NuA4 histone acetyltransferase complex > assembly platform > assembly platform component TRA1

Organism: Petunia axillaris
Source: MapMan bin assignment (PLAZA 5.0)

Genes assigned to this bin (1):
- Peaxi162Scf00083g00425

Identifier: 12.3.1.1.2.2
Parent bin: Chromatin organisation > post-translational histone modification > histone acetylation > NuA4 histone acetyltransferase complex > assembly platform
